Folate Metabolism in Lyngbya confervoides BDU141951
Subsystem of EMBL GEMs Lyngbya confervoides BDU141951, a genome-scale metabolic model of Lyngbya confervoides BDU141951. It holds 15 reactions and 13 genes.
The model file names no subsystems; reactions are grouped by the subsystem or pathway that their identifiers have in BiGG, VMH, KEGG or MetaCyc, so a group may be only a fragment of its pathway.

1. Glycolaldehyde dehydrogenase, EC 1.2.1.21
   Glycolaldehyde + H2O + Nicotinamide adenine dinucleotide → Glycolate + 2 H+ + Nicotinamide adenine dinucleotide - reduced  (cytosol)
   Genes: WP_039727975.1

2. 2-amino-4-hydroxy-6-hydroxymethyldihydropteridine diphosphokinase
   ATP + 2 Amino 4 hydroxy 6 hydroxymethyl 7 8 dihydropteridine → AMP + H+ + 2 Amino 4 hydroxy 6 hydroxymethyl 7 8 dihydropteridine diphosphate  (cytosol)
   Genes: WP_044150318.1

3. Dihydropteroate synthase, EC 2.5.1.15
   4-Aminobenzoate + 2 Amino 4 hydroxy 6 hydroxymethyl 7 8 dihydropteridine diphosphate → Dihydropteroate + Diphosphate  (cytosol)
   Genes: WP_044150318.1

4. Dihydrofolate reductase
   7,8-Dihydrofolate + Nicotinamide adenine dinucleotide phosphate ⇌ Nicotinamide adenine dinucleotide phosphate - reduced + Folate  (cytosol)
   Genes: WP_039722463.1

5. Folate reductase, EC 1.5.1.3
   Nicotinamide adenine dinucleotide phosphate - reduced + Folate → 7,8-Dihydrofolate + Nicotinamide adenine dinucleotide phosphate  (cytosol)
   Genes: WP_039722463.1

6. Aminomethyltransferase, EC 2.1.2.10
   5-Formyltetrahydrofolate + H+ → H2O + 5,10-Methenyltetrahydrofolate  (cytosol)
   Genes: WP_039725625.1 or WP_044150302.1

7. Methenyltetrahydrofolate cyclohydrolase, EC 3.5.4.9
   H2O + 5,10-Methenyltetrahydrofolate ⇌ 10-Formyltetrahydrofolate + H+  (cytosol)
   Genes: WP_039725763.1

8. Formyltetrahydrofolate deformylase, EC 3.5.1.10
   10-Formyltetrahydrofolate + H2O → Formate + H+ + 5,6,7,8-Tetrahydrofolate  (cytosol)
   Genes: WP_039727845.1

9. Glycine Cleavage System, EC 2.1.2.10
   Glycine + Nicotinamide adenine dinucleotide + 5,6,7,8-Tetrahydrofolate → CO2 + 5,10-Methylenetetrahydrofolate + Nicotinamide adenine dinucleotide - reduced + Ammonium  (cytosol)
   Genes: WP_039725624.1 and WP_039725625.1 and WP_039729715.1 and WP_084607201.1

10. Methylenetetrahydrofolate dehydrogenase (NADP), EC 1.5.1.5
   5,10-Methylenetetrahydrofolate + Nicotinamide adenine dinucleotide phosphate ⇌ 5,10-Methenyltetrahydrofolate + Nicotinamide adenine dinucleotide phosphate - reduced  (cytosol)
   Genes: WP_039725763.1

11. Tetrahydrofolate aminomethyltransferase, EC 2.1.2.10
   H2O + 5,10-Methenyltetrahydrofolate → 5-Formyltetrahydrofolate + H+  (cytosol)
   Genes: WP_039724090.1

12. 5-Formyltetrahydrofolate, EC 2.1.2.5
   5-Formyltetrahydrofolate + L-Glutamate + H+ → 5,6,7,8-Tetrahydrofolate + N-Formyl-L-glutamate  (cytosol)

13. 5,10-methylenetetrahydrofolate reductase (NADH), EC 1.5.1.20
   2 H+ + 5,10-Methylenetetrahydrofolate + Nicotinamide adenine dinucleotide - reduced → 5-Methyltetrahydrofolate + Nicotinamide adenine dinucleotide  (cytosol)
   Genes: WP_039724052.1

14. 5,10-methylenetetrahydrofolate reductase (NADH), EC 1.5.1.20
   H+ + 5,10-Methylenetetrahydrofolate + Nicotinamide adenine dinucleotide - reduced → 5-Methyltetrahydrofolate + Nicotinamide adenine dinucleotide  (cytosol)
   Genes: WP_039724052.1

15. 5 10 methylenetetrahydrofolatereductase  NADPH, EC 1.5.1.20
   2 H+ + 5,10-Methylenetetrahydrofolate + Nicotinamide adenine dinucleotide phosphate - reduced → 5-Methyltetrahydrofolate + Nicotinamide adenine dinucleotide phosphate  (cytosol)
   Genes: WP_084607133.1

Genes: WP_039722463.1, WP_044150318.1, WP_039725625.1, WP_044150302.1, WP_039727845.1, WP_039727975.1, WP_039725624.1, WP_039729715.1, WP_084607201.1, WP_039725763.1, WP_039724052.1, WP_084607133.1, WP_039724090.1